Organism: Brassica rapa ssp. Pekinensis
Source: ChinesecabbageCyc enzyme list, placed on PMN pathways by enzyme name (computationally predicted pathway/genome database)

Reactions in order:
1. (2E,6E)-farnesyl diphosphate + H2O => (3S,6E)-nerolidol + diphosphate (EC 4.2.3.48)
   no enzyme is linked to this step in the database
2. H+ + (3S,6E)-nerolidol + NADPH + dioxygen => (3E)-4,8-dimethylnona-1,3,7-triene + but-1-en-3-one + NADP+ + 2 H2O (EC 1.14.13)
   enzyme: DMNT synthase, encoded by BRAA03G041980.3.5C
3. (2E,6E)-farnesyl diphosphate + H2O => (3R,6E)-nerolidol + diphosphate (EC 4.2.3.49)
   no enzyme is linked to this step in the database
4. H+ + (3R,6E)-nerolidol + NADPH + dioxygen => (3E)-4,8-dimethylnona-1,3,7-triene + but-1-en-3-one + NADP+ + 2 H2O (EC 1.14.13)
   no enzyme is linked to this step in the database

Genes (1): BRAA03G041980.3.5C

Pathway name: (3E)-4,8-dimethylnona-1,3,7-triene biosynthesis I

Identifier: PWY-5434
Synonyms: nerolidol biosynthesis; 4,8-dimethyl-1,3(E),7-nonatriene biosynthesis; DMNT biosynthesis
Pathway class: (3E)-4,8-dimethylnona-1,3,7-triene biosynthesis
Linked pathways: (2E,6E)-farnesyl diphosphate -> trans, trans-farnesyl diphosphate biosynthesis
Evidence in the reference record: experimental
References: PMID 12481088, 10805454, 16580034, 10482672, 11607499, 15796607

Summary (from the reference record of this pathway):
General Background The two acyclic homoterpenes (3E)-4,8-dimethylnona-1,3,7-triene (DMNT) and 4,8,12-trimethyl-1,3,7,11-tridecatetraene (TMTT) are widespread constituents of flower fragrances. These homoterpenes are released from the foliage of many plant species following herbivore damage. These compounds are part of the arsenal used in plant tritrophic 'indirect defense', which uses the volatile compounds to attract predators of the herbivores and help them locate their prey so that they do less damage to the host plants [PMID 10517823, 16723271]. It has been suggested that DMNT might be stored as a β-glucoside of its sesquiterpenoid precursor (3S,6E)-nerolidol and is cleaved by a β-glucosidase contained in the regurgitant of the feeding insect. DMNT would then be generated by an oxidative degradation as exemplified in this pathway. Synthesis of sesquiterpenes occurs in the cytosol, however, several studies have shown that the isoprene units of DMNT originate both from the cytosolic mevalonate pathway I and the plastidic methylerythritol phosphate pathway [PMID 15796607, 16580034]. About This Pathway The FPP isoprenoid precursor to this pathway is first acted on by a terpene synthase to form nerolidol. Two different enantiomers may be formed. Different plant species have been observed to contain one or both of these enantiomers (see refs in ) and plant enzymes that produce both the R-enantiomer [PMID 12481088] and the S-enantiomer [PMID 10805454, 10482672] have been experimentally identified. The next step in the pathway is an oxidative degradation. This was long hypothesized to occur through the activity of a cytochrome p450 monooxygenase, but experimental proof was lacking until an Arabidopsis p450 enzyme, CYP82G1, was discovered that can catalyze the formation of DMNT from (3S,6E)-nerolidol when expressed in yeast [PMID 21088219]. CYP82G1 is unlikely to perform this function in planta because Arabidopsis thaliana col does not appear to have a nerolidol synthase. However, several potential orthologs of this enzyme in DMNT-producing species may be good candidates to test for DMNT synthase activty. For example, poplar produces DMNT [PMID 14756770] and has a member of the CYP82 family of enzymes, CYP82L2 with 53% amino acid identity to CYP82G1[PMID 21088219]. Although CYP82G1 acted on the (3S,6E)-nerolidol and a number of other plant species, such as Phaseolus lunatus (lima bean), exclusively act on the S-enantiomer, a broad survey of plants revealed that there are examples of species where both enantiomers can be used. And a direct test revealed that the R-enantiomer can be taken up and used by maize to produce DMNT [PMID 12481088]. Although there is now firm evidence that a cytochrome p450 enzyme can catalyze the formation of DMNT the exact mechanism of enzyme action is still being investigated. For instance, it is possible that CYP82G1 may promote the direct transformation of (3S,6E)-nerolidol to DMNT with the concomittant release of but-1-en-3-one as depicted in this pathway diagram. However, this reaction is labeled a "hypothetical" because this has not been experimentally verified. Interestingly, the formation of but-1-en-3-one has not been detected in reactions using an analogous compound TMTT when CYP82G1 is expressed in yeast (see TMTT biosynthesis)[PMID 21088219]. The authors state that but-1-en-3-one may not be detected because of its high chemical reactivity. However, it is also possible that a two-step conversion may occur that includes the formation of intermediate C-13 compound (E)-geranylacetone. This compound has been detected to exist in numerous plant species such as apple and Eucalyptus falcata [PMID 20860027, 20658674]. Several researchers have examined this (3S,6E)-nerolidol to DMNT chemical conversion in different plants ( and see refs in [PMID 21088219]), but further work will be required to clarify the exact manner in which the final step of this pathway is executed.
